A KEGG organism pathway
Organism: Pseudomonas canadensis (Prokaryotes > Bacteria > other Gammaproteobacteria > Pseudomonas)
Derived from the reference map by orthology, which does not show that the pathway is active here.

## Genes
- nth (V6L78_28830): (GenBank) endonuclease III [K10773; EC 3.2.2.-, 4.2.99.18]
- ung (V6L78_27170): (GenBank) uracil-DNA glycosylase [K03648; EC 3.2.2.27]
- mutY (V6L78_01755): (GenBank) A/G-specific adenine glycosylase [K03575; EC 3.2.2.31]
- V6L78_07090: DNA-3-methyladenine glycosylase [K03652; EC 3.2.2.21]
- mutM (V6L78_05055): (GenBank) bifunctional DNA-formamidopyrimidine glycosylase/DNA-(apurinic or apyrimidinic site) lyase [K10563; EC 3.2.2.23, 4.2.99.18]
- V6L78_10025: DNA-3-methyladenine glycosylase [K01247; EC 3.2.2.21]
- tag (V6L78_03225): (GenBank) DNA-3-methyladenine glycosylase I [K01246; EC 3.2.2.20]
- V6L78_17375: DNA-3-methyladenine glycosylase I [K01246; EC 3.2.2.20]
- V6L78_04065: exodeoxyribonuclease III [K01142; EC 3.1.11.2]
- xthA (V6L78_15310): (GenBank) exodeoxyribonuclease III [K01142; EC 3.1.11.2]
- polA (V6L78_02890): (GenBank) DNA polymerase I [K02335; EC 2.7.7.7]
- recJ (V6L78_09465): (GenBank) single-stranded-DNA-specific exonuclease RecJ [K07462; EC 3.1.-.-]
- ligB (V6L78_05475): (GenBank) NAD-dependent DNA ligase LigB [K01972; EC 6.5.1.2]
- ligA (V6L78_11555): (GenBank) NAD-dependent DNA ligase LigA [K01972; EC 6.5.1.2]

The pathway described above: Base excision repair - Pseudomonas canadensis
KEGG pathway pcaa03410
Class: Genetic Information Processing > Replication and repair
